Organism: Oryza sativa Japonica Group
Source: MapMan bin assignment (MapMan store resource 541)

Genes assigned to this bin (3):
- LOC4325791 (calvin cycle protein CP12-1, chloroplastic)
- LOC4332603 (calvin cycle protein CP12-1, chloroplastic)
- LOC_Os08g40240

MapMan bin: Photosynthesis > calvin cycle > glyceraldehyde 3-phosphate dehydrogenase (GAPDH) activity > regulatory protein (CP12) of GAPDH activity
Identifier: 1.2.3.2
Parent bin: Photosynthesis > calvin cycle > glyceraldehyde 3-phosphate dehydrogenase (GAPDH) activity
